Glycolysis in Hippea maritima DSM 10411

Class: Carbohydrate degradation. Proteins placed by automatic annotation (unreviewed entries).

Sub-pathway: D-glyceraldehyde 3-phosphate and glycerone phosphate from D-glucose
Step 2 of 4: glucose-6-phosphate isomerase (EC 5.3.1.9). Genes: pgi (Hipma_1170, F2LWM3)
  alpha-D-glucose 6-phosphate = beta-D-fructose 6-phosphate [RHEA:11816]
Step 3 of 4: 6-phosphofructokinase (EC 2.7.1.11). Genes: Hipma_0795 (F2LVI1)
  beta-D-fructose 6-phosphate + ATP = beta-D-fructose 1,6-bisphosphate + ADP + H(+) [RHEA:16109]

Sub-pathway: D-glyceraldehyde 3-phosphate from glycerone phosphate
Step 1 of 1: triose-phosphate isomerase (EC 5.3.1.1). Genes: tpiA (Hipma_0159, F2LX80)
  D-glyceraldehyde 3-phosphate = dihydroxyacetone phosphate [RHEA:18585]

Sub-pathway: pyruvate from D-glyceraldehyde 3-phosphate
Step 2 of 5: phosphoglycerate kinase (EC 2.7.2.3). Genes: pgk (Hipma_0158, F2LX79)
  (2R)-3-phosphoglycerate + ATP = (2R)-3-phospho-glyceroyl phosphate + ADP [RHEA:14801]
Step 3 of 5: phosphoglycerate mutase (2,3-diphosphoglycerate-dependent) (EC 5.4.2.11); phosphoglycerate mutase (2,3-diphosphoglycerate-independent) (EC 5.4.2.12). Genes: gpmA (Hipma_0839, F2LVM5)
  (2R)-2-phosphoglycerate = (2R)-3-phosphoglycerate [RHEA:15901]
Step 4 of 5: phosphopyruvate hydratase (EC 4.2.1.11). Genes: eno (Hipma_0808, F2LVJ4)
  (2R)-2-phosphoglycerate = phosphoenolpyruvate + H2O [RHEA:10164]
Step 5 of 5: pyruvate kinase (EC 2.7.1.40). Genes: Hipma_0462 (F2LUA8)
  pyruvate + ATP = phosphoenolpyruvate + ADP + H(+) [RHEA:18157]
